Siroheme biosynthesis in Vitrella brassicaformis

Class: Porphyrin-containing compound metabolism. Proteins placed by automatic annotation (unreviewed entries).

Sub-pathway: sirohydrochlorin from precorrin-2
Step 1 of 1: precorrin-2 dehydrogenase (EC 1.3.1.76). Genes: Vbra_8617 (A0A0G4EZ17)
  precorrin-2 + NAD(+) = sirohydrochlorin + NADH + 2 H(+) [RHEA:15613]
